Arginine biosynthesis in Alcaligenes faecalis ZD02

Genome GCF_000967305.2 (Betaproteobacteria); 12 of 12 orthologous groups present.

- ArgA, N-acetylglutamate synthase (COG1246; EC 2.3.1.1): UZ73_RS04945 (WP_042484360.1, 451 aa)
- ArgJ, Glutamate N-acetyltransferase (ornithine transacetylase) (COG1364; EC 2.3.1.1;EC 2.3.1.35): UZ73_RS13660 (WP_045929639.1, 408 aa)
- ArgB, N-acetylglutamate kinase (COG0548; EC 2.7.2.8): UZ73_RS04945 (WP_042484360.1, 451 aa), UZ73_RS13085 (WP_042486745.1, 298 aa)
- ArgC, N-acetyl-gamma-glutamylphosphate reductase (COG0002; EC 1.2.1.38): UZ73_RS13925 (WP_045929674.1, 354 aa)
- ArgD, Acetylornithine aminotransferase (COG0160; EC 2.6.1.11): UZ73_RS02855 (WP_009456189.1, 435 aa)
- ArgD, Acetylornithine aminotransferase (COG4992; EC 2.6.1.11;EC 2.6.1.17): UZ73_RS10195 (WP_009461207.1, 396 aa)
- ArgE, Acetylornithine deacetylase (COG0624; EC 3.5.1.16): UZ73_RS08970 (WP_045930685.1, 420 aa), UZ73_RS10840 (WP_035274907.1, 398 aa), UZ73_RS16825 (WP_045931589.1, 378 aa), UZ73_RS18210 (WP_045931408.1, 414 aa), UZ73_RS18240 (WP_045931405.1, 393 aa)
- CarA, Carbamoylphosphate synthase small subunit (COG0505; EC 6.3.5.5): UZ73_RS06230 (WP_255209291.1, 375 aa)
- CarB, Carbamoylphosphate synthase large subunit (COG0458; EC 6.3.5.5): UZ73_RS06225 (WP_042483757.1, 1080 aa)
- ArgF, Ornithine carbamoyltransferase (COG0078; EC 2.1.3.3): UZ73_RS16550 (WP_042487924.1, 313 aa)
- ArgG, Argininosuccinate synthase (COG0137; EC 6.3.4.5): UZ73_RS16490 (WP_045931626.1, 444 aa)
- ArgH, Argininosuccinate lyase (COG0165; EC 4.3.2.1): UZ73_RS00785 (WP_045929942.1, 473 aa)
